A KEGG organism pathway
Organism: Metabacillus endolithicus (Prokaryotes > Bacteria > Bacilli > Metabacillus)
The steps and any description are KEGG's general ones. This genome's genes are matched to them by orthology.

[Reaction sequence 1]
Step 1: D-Galacturonate <=> D-Tagaturonate (R01983, EC 5.3.1.12). Catalysed by glucuronate isomerase: uxaC (MVE64_20405).
Step 2: D-Tagaturonate => D-Altronate. D-Altronate + NAD+ <=> D-Tagaturonate + NADH + H+ (R02555, EC 1.1.1.58). Catalysed by tagaturonate reductase: MVE64_20400.
Step 3: D-Altronate => 2-Dehydro-3-deoxy-D-gluconate. D-Altronate <=> 2-Dehydro-3-deoxy-D-gluconate + H2O (R01540, EC 4.2.1.7). Catalysed by altronate hydrolase: MVE64_20395.
Step 4: 2-Dehydro-3-deoxy-D-gluconate <=> 2-Dehydro-3-deoxy-6-phospho-D-gluconate. ATP + 2-Dehydro-3-deoxy-D-gluconate <=> ADP + 2-Dehydro-3-deoxy-6-phospho-D-gluconate (R01541, EC 2.7.1.45). Catalysed by 2-dehydro-3-deoxygluconokinase: MVE64_19875.
Step 5: 2-Dehydro-3-deoxy-6-phospho-D-gluconate <=> Pyruvate + D-Glyceraldehyde 3-phosphate. 2-Dehydro-3-deoxy-6-phospho-D-gluconate <=> D-Glyceraldehyde 3-phosphate + Pyruvate (R05605, EC 4.1.2.14). Catalysed by 2-dehydro-3-deoxyphosphogluconate aldolase / (4S)-4-hydroxy-2-oxoglutarate aldolase: MVE64_19880.

[Further reactions]
- UDP-glucose <=> UDP-glucuronate. UDP-glucose + H2O + 2 NAD+ <=> UDP-glucuronate + 2 NADH + 2 H+ (R00286, EC 1.1.1.22). Catalysed by UDPglucose 6-dehydrogenase: MVE64_11575.
- D-Xylulose <=> D-Xylulose 5-phosphate. ATP + D-Xylulose <=> ADP + D-Xylulose 5-phosphate (R01639, EC 2.7.1.17). Catalysed by xylulokinase: xylB (MVE64_16640).
- D-Glucose 1-phosphate => UDP-glucose. UTP + D-Glucose 1-phosphate <=> Diphosphate + UDP-glucose (R00289, EC 2.7.7.9). Catalysed by UTP--glucose-1-phosphate uridylyltransferase: galU (MVE64_05355), galU (MVE64_11580).
- D-Glucuronate <=> D-Fructuronate (R01482, EC 5.3.1.12). Catalysed by glucuronate isomerase: uxaC.
- D-Mannonate <=> 2-Dehydro-3-deoxy-D-gluconate. D-Mannonate <=> 2-Dehydro-3-deoxy-D-gluconate + H2O (R05606, EC 4.2.1.8). Catalysed by mannonate dehydratase: uxuA (MVE64_19885).
- L-Xylulose <=> L-Xylulose 1-phosphate. ATP + L-Xylulose <=> ADP + L-Xylulose 1-phosphate (R01902, EC 2.7.1.5). Catalysed by rhamnulokinase: rhaB (MVE64_20040).
- L-Xylulose 1-phosphate <=> Glycerone phosphate + Glycolaldehyde (R01785, EC 4.1.2.19). Catalysed by rhamnulose-1-phosphate aldolase: rhaD (MVE64_19760).
- D-Xylose => D-Xylonolactone. D-Xylose + NAD+ <=> D-Xylonolactone + NADH + H+ (R01429, EC 1.1.1.121, 1.1.1.175). Catalysed by D-xylose 1-dehydrogenase (NADP+, D-xylono-1,5-lactone-forming): MVE64_15270.
- D-Xylose => D-Xylonolactone. D-Xylose + NADP+ <=> D-Xylonolactone + NADPH + H+ (R01430, EC 1.1.1.179). Catalysed by D-xylose 1-dehydrogenase (NADP+, D-xylono-1,5-lactone-forming): MVE64_15270.
- D-Xylose <=> D-Xylulose (R01432, EC 5.3.1.5). Catalysed by xylose isomerase: xylA (MVE64_16635).
- 2-Dehydro-3-deoxy-D-gluconate <=> (4S)-4,6-Dihydroxy-2,5-dioxohexanoate. 2-Dehydro-3-deoxy-D-gluconate + NAD+ <=> (4S)-4,6-Dihydroxy-2,5-dioxohexanoate + NADH + H+ (R01542, EC 1.1.1.127). Catalysed by 2-dehydro-3-deoxy-D-gluconate 5-dehydrogenase: kduD (MVE64_19900).
- D-Ribulose 5-phosphate <=> D-Xylulose 5-phosphate (R01529, EC 5.1.3.1). Catalysed by ribulose-phosphate 3-epimerase: rpe (MVE64_23355).
- D-Ribulose <=> D-Ribulose 5-phosphate. ATP + D-Ribulose <=> ADP + D-Ribulose 5-phosphate (R01526, EC 2.7.1.16). Catalysed by L-ribulokinase: araB (MVE64_20235).
- L-Arabinose <=> L-Ribulose (R01761, EC 5.3.1.4). Catalysed by L-arabinose isomerase: araA (MVE64_20245).
- L-Ribulose <=> L-Ribulose 5-phosphate. ATP + L-Ribulose <=> ADP + L-Ribulose 5-phosphate (R02439, EC 2.7.1.16). Catalysed by L-ribulokinase: araB.
- L-Ribulose 5-phosphate <=> D-Xylulose 5-phosphate (R05850, EC 5.1.3.4). Catalysed by L-ribulose-5-phosphate 4-epimerase: araD (MVE64_20240).

The pathway described above: Pentose and glucuronate interconversions - Metabacillus endolithicus
KEGG pathway menl00040
Class: Metabolism > Carbohydrate metabolism

[Modules complete in this genome]
- Galacturonate degradation, bacteria, galacturonate => pyruvate + glyceraldehyde-3P (M00631)
